EMBL GEMs Ehrlichia minasensis UFMG EV: Membrane Lipid Metabolism
Organism: Ehrlichia minasensis UFMG EV
34 reactions and 5 genes.
The model file names no subsystems; reactions are grouped by the subsystem or pathway that their identifiers have in BiGG, VMH, KEGG or MetaCyc, so a group may be only a fragment of its pathway.

1. Acetyl-CoA C-acetyltransferase, EC 2.3.1.9
   2 Acetyl-CoA <-> Acetoacetyl-CoA + Coenzyme A  (cytosol)

2. 3-hydroxyacyl-CoA dehydrogenase (acetoacetyl-CoA), EC 1.1.1.35
   Acetoacetyl-CoA + H+ + Nicotinamide adenine dinucleotide - reduced <-> (S)-3-Hydroxybutanoyl-CoA + Nicotinamide adenine dinucleotide  (cytosol)
   Genes: WP_045171597.1

3. 3-hydroxyacyl-CoA dehydratase (3-hydroxybutanoyl-CoA), EC 4.2.1.55
   (S)-3-Hydroxybutanoyl-CoA <-> Crotonoyl-CoA + H2O  (cytosol)
   Genes: WP_045171597.1

4. Acetyl-CoA C-acyltransferase (hexanoyl-CoA) (r), EC 2.3.1.9
   Acetyl-CoA + Hexanoyl-CoA (n-C6:0CoA) <-> 3-Oxooctanoyl-CoA + Coenzyme A  (cytosol)

5. 3-hydroxyacyl-CoA dehydrogenase (3-oxooctanoyl-CoA), EC 1.1.1.35
   3-Oxooctanoyl-CoA + H+ + Nicotinamide adenine dinucleotide - reduced <-> (S)-3-Hydroxyoctanoyl-CoA + Nicotinamide adenine dinucleotide  (cytosol)
   Genes: WP_045171597.1

6. 3-hydroxyacyl-CoA dehydratase (3-hydroxyoctanoyl-CoA), EC 4.2.1.74
   (S)-3-Hydroxyoctanoyl-CoA <-> H2O + Trans-Oct-2-enoyl-CoA  (cytosol)
   Genes: WP_045171597.1

7. Acyl-CoA dehydrogenase (octanoyl-CoA), EC 1.3.99.3
   Flavin adenine dinucleotide oxidized + Octanoyl-CoA (n-C8:0CoA) <-> Flavin adenine dinucleotide reduced + Trans-Oct-2-enoyl-CoA  (cytosol)

8. Acetyl-CoA C-acyltransferase (octanoyl-CoA) (r), EC 2.3.1.9
   Acetyl-CoA + Octanoyl-CoA (n-C8:0CoA) <-> 3-Oxodecanoyl-CoA + Coenzyme A  (cytosol)

9. 3-hydroxyacyl-CoA dehydrogenase (3-oxodecanoyl-CoA), EC 1.1.1.35
   3-Oxodecanoyl-CoA + H+ + Nicotinamide adenine dinucleotide - reduced <-> (S)-3-Hydroxydecanoyl-CoA + Nicotinamide adenine dinucleotide  (cytosol)
   Genes: WP_045171597.1

10. 3-hydroxyacyl-CoA dehydratase (3-hydroxydecanoyl-CoA), EC 4.2.1.74
   (S)-3-Hydroxydecanoyl-CoA <-> Trans-Dec-2-enoyl-CoA + H2O  (cytosol)
   Genes: WP_045171597.1

11. 3-hydroxyacyl-CoA dehydrogenase (3-oxodecanoyl-CoA), EC 1.1.1.35
   (S)-3-Hydroxydecanoyl-CoA + Nicotinamide adenine dinucleotide -> 3-Oxodecanoyl-CoA + H+ + Nicotinamide adenine dinucleotide - reduced  (cytosol)

12. Acetyl-CoA C-acyltransferase (dodecanoyl-CoA) (r), EC 2.3.1.9
   Acetyl-CoA + Dodecanoyl-CoA (n-C12:0CoA) <-> 3-Oxotetradecanoyl-CoA + Coenzyme A  (cytosol)

13. 3-hydroxyacyl-CoA dehydrogenase (3-oxotetradecanoyl-CoA), EC 1.1.1.35
   3-Oxotetradecanoyl-CoA + H+ + Nicotinamide adenine dinucleotide - reduced <-> (S)-3-Hydroxytetradecanoyl-CoA + Nicotinamide adenine dinucleotide  (cytosol)
   Genes: WP_045171597.1

14. 3-hydroxyacyl-CoA dehydratase (3-hydroxytetradecanoyl-CoA), EC 4.2.1.74
   (S)-3-Hydroxytetradecanoyl-CoA <-> H2O + Trans-Tetradec-2-enoyl-CoA  (cytosol)
   Genes: WP_045171597.1

15. Acyl-CoA dehydrogenase (tetradecanoyl-CoA), EC 1.3.99.3
   Flavin adenine dinucleotide oxidized + Tetradecanoyl-CoA (n-C14:0CoA) <-> Flavin adenine dinucleotide reduced + Trans-Tetradec-2-enoyl-CoA  (cytosol)

16. Acetyl-CoA C-acyltransferase (tetradecanoyl-CoA) (r), EC 2.3.1.9
   Acetyl-CoA + Tetradecanoyl-CoA (n-C14:0CoA) <-> 3-Oxohexadecanoyl-CoA + Coenzyme A  (cytosol)

17. 3-hydroxyacyl-CoA dehydrogenase (3-oxohexadecanoyl-CoA), EC 1.1.1.35
   3-Oxohexadecanoyl-CoA + H+ + Nicotinamide adenine dinucleotide - reduced <-> (S)-3-Hydroxyhexadecanoyl-CoA + Nicotinamide adenine dinucleotide  (cytosol)
   Genes: WP_045171597.1

18. 3-hydroxyacyl-CoA dehydratase (3-hydroxyhexadecanoyl-CoA), EC 4.2.1.74
   (S)-3-Hydroxyhexadecanoyl-CoA <-> H2O + Trans-Hexadec-2-enoyl-CoA  (cytosol)
   Genes: WP_045171597.1

19. 3-cis-2-trans-enoyl-CoA isomerase, EC 5.3.3.8
   Hexadecenoyl-CoA (n-C16:1CoA) <-> Trans-Hexadec-2-enoyl-CoA  (cytosol)

20. Acetyl-CoA carboxylase, EC 6.4.1.2
   Acetyl-CoA + ATP + Bicarbonate -> ADP + H+ + Malonyl-CoA + Phosphate  (cytosol)

21. Malonyl-CoA-ACP transacylase, EC 2.3.1.86
   Acyl carrier protein + Malonyl-CoA <-> Coenzyme A + Malonyl-[acyl-carrier protein]  (cytosol)

22. Beta-ketoacyl-ACP synthase, EC 2.3.1.86
   Acetyl-ACP + H+ + Malonyl-[acyl-carrier protein] -> Acyl carrier protein + Acetoacetyl-ACP + CO2  (cytosol)
   Genes: WP_045170785.1 or WP_045171300.1

23. Acetyl-CoA ACP transacylase, EC 2.3.1.86
   Acyl carrier protein + Acetyl-CoA <-> Acetyl-ACP + Coenzyme A  (cytosol)
   Genes: WP_045170785.1 or WP_045171300.1 or (WP_045170786.1 and WP_045171300.1)

24. Beta-ketoacyl-ACP synthase (2), EC 2.3.1.180
   Acetyl-CoA + H+ + Malonyl-[acyl-carrier protein] -> Acetoacetyl-ACP + CO2 + Coenzyme A  (cytosol)
   Genes: WP_045170785.1 or WP_045171300.1

25. 3-hydroxy-myristoyl-ACP synthesis
   Dodecanoyl-ACP (n-C12:0ACP) + 2 H+ + Malonyl-[acyl-carrier protein] + Nicotinamide adenine dinucleotide phosphate - reduced -> (R)-3-Hydroxytetradecanoyl-[acyl-carrier protein] + Acyl carrier protein + CO2 + Nicotinamide adenine dinucleotide phosphate  (cytosol)
   Genes: WP_045170785.1 and WP_045171499.1

26. Malonyl-ACP decarboxylase, EC 4.1.1.87
   H+ + Malonyl-[acyl-carrier protein] -> Acetyl-ACP + CO2  (cytosol)
   Genes: WP_045170785.1 or WP_045171300.1

27. Acyl-CoA dehydrogenase (hexanoyl-CoA), EC 1.3.99.3
   Flavin adenine dinucleotide oxidized + Hexanoyl-CoA (n-C6:0CoA) <-> Flavin adenine dinucleotide reduced + Trans-Hex-2-enoyl-CoA  (cytosol)

28. 3-hydroxyacyl-CoA dehydratase (3-hydroxyhexanoyl-CoA), EC 4.2.1.74
   (S)-3-Hydroxyhexanoyl-CoA <-> H2O + Trans-Hex-2-enoyl-CoA  (cytosol)
   Genes: WP_045171597.1

29. Acyl-CoA dehydrogenase (dodecanoyl-CoA), EC 1.3.99.3
   Dodecanoyl-CoA (n-C12:0CoA) + Flavin adenine dinucleotide oxidized -> Trans-Dodec-2-enoyl-CoA + Flavin adenine dinucleotide reduced  (cytosol)

30. 3-hydroxyacyl-CoA dehydratase (3-hydroxydodecanoyl-CoA), EC 4.2.1.74
   (S)-3-Hydroxydodecanoyl-CoA <-> Trans-Dodec-2-enoyl-CoA + H2O  (cytosol)
   Genes: WP_045171597.1

31. 3-hydroxyacyl-CoA dehydrogenase (3-oxohexanoyl-CoA), EC 1.1.1.35
   3-Oxohexanoyl-CoA + H+ + Nicotinamide adenine dinucleotide - reduced <-> (S)-3-Hydroxyhexanoyl-CoA + Nicotinamide adenine dinucleotide  (cytosol)
   Genes: WP_045171597.1

32. 3-hydroxyacyl-CoA dehydrogenase (3-oxohexanoyl-CoA), EC 1.1.1.35
   (S)-3-Hydroxyhexanoyl-CoA + Nicotinamide adenine dinucleotide -> 3-Oxohexanoyl-CoA + H+ + Nicotinamide adenine dinucleotide - reduced  (cytosol)

33. 3-hydroxyacyl-CoA dehydrogenase (3-oxododecanoyl-CoA), EC 1.1.1.35
   3-Oxododecanoyl-CoA + H+ + Nicotinamide adenine dinucleotide - reduced <-> (S)-3-Hydroxydodecanoyl-CoA + Nicotinamide adenine dinucleotide  (cytosol)
   Genes: WP_045171597.1

34. 3-hydroxyacyl-CoA dehydrogenase (3-oxododecanoyl-CoA), EC 1.1.1.35
   (S)-3-Hydroxydodecanoyl-CoA + Nicotinamide adenine dinucleotide -> 3-Oxododecanoyl-CoA + H+ + Nicotinamide adenine dinucleotide - reduced  (cytosol)

Genes: WP_045170785.1, WP_045171300.1, WP_045170786.1, WP_045171597.1, WP_045171499.1